Aminoacyl-tRNA biosynthesis - Corynebacterium breve
KEGG pathway cbre00970
Organism: Corynebacterium breve (Prokaryotes > Bacteria > Actinomycetota > Corynebacterium)
Derived from the reference map by orthology, which does not show that the pathway is active here.
Class: Genetic Information Processing > Translation

[Reactions]
- L-Tyrosine => L-Tyrosyl-tRNA(Tyr). ATP + L-Tyrosine + tRNA(Tyr) <=> AMP + Diphosphate + L-Tyrosyl-tRNA(Tyr) (R02918, EC 6.1.1.1). Catalysed by tyrosyl-tRNA synthetase: tyrS (QP027_05155).
- L-Alanine => L-Alanyl-tRNA. ATP + L-Alanine + tRNA(Ala) <=> AMP + Diphosphate + L-Alanyl-tRNA (R03038, EC 6.1.1.7). Catalysed by alanyl-tRNA synthetase: alaS (QP027_06025).
- L-Arginine => L-Arginyl-tRNA(Arg). ATP + L-Arginine + tRNA(Arg) <=> AMP + Diphosphate + L-Arginyl-tRNA(Arg) (R03646, EC 6.1.1.19). Catalysed by arginyl-tRNA synthetase: argS (QP027_04245).
- L-Asparaginyl-tRNA(Asn) => L-Aspartyl-tRNA(Asn). L-Asparaginyl-tRNA(Asn) + L-Glutamate + Orthophosphate + ADP <=> L-Aspartyl-tRNA(Asn) + L-Glutamine + ATP + H2O (R04212, EC 6.3.5.6). Catalysed by aspartyl-tRNA(Asn)/glutamyl-tRNA(Gln) amidotransferase subunit A: gatA (QP027_04535); aspartyl-tRNA(Asn)/glutamyl-tRNA(Gln) amidotransferase subunit B: gatB (QP027_04560); aspartyl-tRNA(Asn)/glutamyl-tRNA(Gln) amidotransferase subunit C: gatC (QP027_04530).
- L-Cysteine => L-Cysteinyl-tRNA(Cys). ATP + L-Cysteine + tRNA(Cys) <=> AMP + Diphosphate + L-Cysteinyl-tRNA(Cys) (R03650, EC 6.1.1.16). Catalysed by cysteinyl-tRNA synthetase: cysS (QP027_09550).
- Glutaminyl-tRNA => L-Glutamyl-tRNA(Gln). Glutaminyl-tRNA + L-Glutamate + Orthophosphate + ADP <=> L-Glutamyl-tRNA(Gln) + L-Glutamine + ATP + H2O (R03905, EC 6.3.5.7). Catalysed by aspartyl-tRNA(Asn)/glutamyl-tRNA(Gln) amidotransferase subunit A: gatA; aspartyl-tRNA(Asn)/glutamyl-tRNA(Gln) amidotransferase subunit B: gatB; aspartyl-tRNA(Asn)/glutamyl-tRNA(Gln) amidotransferase subunit C: gatC.
- Glycine => Glycyl-tRNA(Gly). ATP + Glycine + tRNA(Gly) <=> AMP + Diphosphate + Glycyl-tRNA(Gly) (R03654, EC 6.1.1.14). Catalysed by glycyl-tRNA synthetase: QP027_08045.
- L-Histidine => L-Histidyl-tRNA(His). ATP + L-Histidine + tRNA(His) <=> AMP + Diphosphate + L-Histidyl-tRNA(His) (R03655, EC 6.1.1.21). Catalysed by histidyl-tRNA synthetase: hisS (QP027_06065).
- L-Isoleucine => L-Isoleucyl-tRNA(Ile). ATP + L-Isoleucine + tRNA(Ile) <=> AMP + Diphosphate + L-Isoleucyl-tRNA(Ile) (R03656, EC 6.1.1.5). Catalysed by isoleucyl-tRNA synthetase: ileS (QP027_07440).
- L-Leucine => L-Leucyl-tRNA. ATP + L-Leucine + tRNA(Leu) <=> AMP + Diphosphate + L-Leucyl-tRNA (R03657, EC 6.1.1.4). Catalysed by leucyl-tRNA synthetase: leuS (QP027_11205).
- L-Lysine => L-Lysyl-tRNA. ATP + L-Lysine + tRNA(Lys) <=> AMP + Diphosphate + L-Lysyl-tRNA (R03658, EC 6.1.1.6). Catalysed by lysyl-tRNA synthetase, class II: lysS (QP027_09665).
- L-Methionine => L-Methionyl-tRNA. ATP + L-Methionine + tRNA(Met) <=> AMP + Diphosphate + L-Methionyl-tRNA (R03659, EC 6.1.1.10). Catalysed by methionyl-tRNA synthetase: metG (QP027_03295).
- L-Methionyl-tRNA + 10-Formyltetrahydrofolate <=> Tetrahydrofolate + N-Formylmethionyl-tRNA (R03940, EC 2.1.2.9). Catalysed by methionyl-tRNA formyltransferase: fmt (QP027_05880).
- L-Phenylalanine => L-Phenylalanyl-tRNA(Phe). ATP + L-Phenylalanine + tRNA(Phe) <=> AMP + Diphosphate + L-Phenylalanyl-tRNA(Phe) (R03660, EC 6.1.1.20). Catalysed by phenylalanyl-tRNA synthetase alpha chain: pheS (QP027_05080); phenylalanyl-tRNA synthetase beta chain: pheT (QP027_05085).
- L-Proline => L-Prolyl-tRNA(Pro). ATP + L-Proline + tRNA(Pro) <=> AMP + Diphosphate + L-Prolyl-tRNA(Pro) (R03661, EC 6.1.1.15). Catalysed by prolyl-tRNA synthetase: QP027_06795.
- L-Threonine => L-Threonyl-tRNA(Thr). ATP + L-Threonine + tRNA(Thr) <=> AMP + Diphosphate + L-Threonyl-tRNA(Thr) (R03663, EC 6.1.1.3). Catalysed by threonyl-tRNA synthetase: thrS (QP027_06185).
- L-Tryptophan => L-Tryptophanyl-tRNA(Trp). ATP + L-Tryptophan + tRNA(Trp) <=> AMP + Diphosphate + L-Tryptophanyl-tRNA(Trp) (R03664, EC 6.1.1.2). Catalysed by tryptophanyl-tRNA synthetase: trpS (QP027_02035).
- L-Valine => L-Valyl-tRNA(Val). ATP + L-Valine + tRNA(Val) <=> AMP + Diphosphate + L-Valyl-tRNA(Val) (R03665, EC 6.1.1.9). Catalysed by valyl-tRNA synthetase: QP027_08585.
- L-Aspartate => L-Aspartyl-tRNA(Asp). tRNA(Asp) + L-Aspartate + ATP <=> L-Aspartyl-tRNA(Asp) + Diphosphate + AMP (R05577, EC 6.1.1.12). Catalysed by aspartyl-tRNA synthetase: aspS (QP027_06040).
- L-Glutamate => L-Glutamyl-tRNA(Glu). tRNA(Glu) + L-Glutamate + ATP <=> L-Glutamyl-tRNA(Glu) + Diphosphate + AMP (R05578, EC 6.1.1.17). Catalysed by glutamyl-tRNA synthetase: gluQRS (QP027_00405), gltX (QP027_04705).

[Other genes on the map]
- QP027_09150: tRNA-Ala [K14218]
- QP027_09155: tRNA-Ala [K14218]
- QP027_11590: tRNA-Ala [K14218]
- QP027_11595: tRNA-Ala [K14218]
- QP027_00325: tRNA-Arg [K14219]
- QP027_00350: tRNA-Arg [K14219]
- QP027_02930: tRNA-Arg [K14219]
- QP027_04235: tRNA-Arg [K14219]
- QP027_08805: tRNA-Arg [K14219]
- QP027_07945: tRNA-Asn [K14220]
- QP027_09255: tRNA-Asp [K14221]
- QP027_09265: tRNA-Asp [K14221]
- QP027_06235: tRNA-Cys [K14222]
- QP027_04710: tRNA-Gln [K14223]
- QP027_04715: tRNA-Glu [K14224]
- QP027_04740: tRNA-Glu [K14224]
- QP027_09270: tRNA-Glu [K14224]
- QP027_06220: tRNA-Gly [K14225]
- QP027_06230: tRNA-Gly [K14225]
- QP027_06245: tRNA-Gly [K14225]
- QP027_08710: tRNA-Gly [K14225]
- QP027_10305: tRNA-Gly [K14225]
- QP027_08870: tRNA-His [K14226]
- QP027_11585: tRNA-Ile [K14227]
- QP027_03600: tRNA-Leu [K14228]
- QP027_04980: tRNA-Leu [K14228]
- QP027_05615: tRNA-Leu [K14228]
- QP027_08980: tRNA-Leu [K14228]
- QP027_11760: tRNA-Leu [K14228]
- QP027_08890: tRNA-Lys [K14229]
- QP027_09290: tRNA-Lys [K14229]
- QP027_01240: tRNA-Met [K14230]
- QP027_02615: tRNA-Met [K14230]
- QP027_07940: tRNA-Ile [K14230]
- QP027_09250: tRNA-Phe [K14231]
- QP027_00560: tRNA-Pro [K14232]
- QP027_05315: tRNA-Pro [K14232]
- QP027_08700: tRNA-Pro [K14232]
- QP027_08705: tRNA-Pro [K14232]
- QP027_00275: tRNA-Ser [K14233]
- QP027_00320: tRNA-Ser [K14233]
- QP027_00380: tRNA-Ser [K14233]
- QP027_00415: tRNA-Ser [K14233]
- QP027_00715: tRNA-Thr [K14234]
- QP027_01235: tRNA-Thr [K14234]
- QP027_09485: tRNA-Thr [K14234]
- QP027_01245: tRNA-Trp [K14235]
- QP027_01225: tRNA-Tyr [K14236]
- QP027_06215: tRNA-Val [K14237]
- QP027_06225: tRNA-Val [K14237]
- QP027_06240: tRNA-Val [K14237]
- QP027_07865: tRNA-Val [K14237]
